Coenzyme metabolism > iron-sulfur cluster assembly machinery > cytosolic CIA system > transfer phase > assembly factor (CIA1)
Phyllostachys edulis, MapMan bin assignment (PLAZA 5.0)

Identifier: 7.11.3.2.1
Parent bin: Coenzyme metabolism > iron-sulfur cluster assembly machinery > cytosolic CIA system > transfer phase

Genes assigned to this bin (2):
- PH02Gene35056
- PH02Gene13968
